CDP-diacylglycerol biosynthesis in Campylobacter sputorum subsp. sputorum

Class: Phospholipid metabolism. Proteins placed by automatic annotation (unreviewed entries).

Sub-pathway: CDP-diacylglycerol from sn-glycerol 3-phosphate
Step 2 of 3: 1-acylglycerol-3-phosphate O-acyltransferase (EC 2.3.1.51). Genes: plsC (NCTC12475_01815, A0A381DLP6)
  a 1-acyl-sn-glycero-3-phosphate + an acyl-CoA = a 1,2-diacyl-sn-glycero-3-phosphate + CoA [RHEA:19709]
Step 3 of 3: phosphatidate cytidylyltransferase (EC 2.7.7.41). Genes: cdsA (NCTC12475_00785, A0A381DIT5)
  a 1,2-diacyl-sn-glycero-3-phosphate + CTP + H(+) = a CDP-1,2-diacyl-sn-glycerol + diphosphate [RHEA:16229]
